cinnamate esters biosynthesis

Organism: Zea mays B97
Source: MaizeGDB_E2P2_B97 E2P2 pathway table (computationally predicted pathway/genome database)

Steps:
1. UDP-α-D-glucose + trans-cinnamate => UDP + trans-cinnamoyl-β-D-glucoside (EC 2.4.1.177; CINNAMATE-GLUCOSYLTRANSFERASE-RXN)
   enzyme: cinnamate beta-D-glucosyltransferase, encoded by Zm00018ab059240, Zm00018ab164190, Zm00018ab255780, Zm00018ab294060, Zm00018ab370270, Zm00018ab419110

Genes (6): Zm00018ab059240, Zm00018ab164190, Zm00018ab255780, Zm00018ab294060, Zm00018ab370270, Zm00018ab419110

Identifier: PWY-5968
Pathway class: Cinnamate Biosynthesis
Evidence in the reference record: computational

Summary (from the reference record of this pathway):
Fragaria x ananassa fruits accumulate cinnamoyl glucose esters during fruit ripening. These esters may be the precursors of the extensive secondary metabolites that contribute to aroma and flavor of the fully ripe fruits. These glucosides either serves as storage compounds, activated intermediates or as bioactive defense compounds [PMID 17323078]. In Vanilla planifolia cultures, the induction of UDP-glc;trans cinnamic acid glucosyl-transferase happens after 24 hours after being elicited with kinetin [PMID 16668858]. trans-cinnamoyl-β-D-glucoside is an intermediate in the chlorogenic acid biosynthesis of Ipomoea batatas [PMID 6231280].
